UMP biosynthesis via salvage pathway in Mycolicibacterium iranicum

Class: Pyrimidine metabolism. Proteins placed by automatic annotation (unreviewed entries).

Sub-pathway: UMP from uracil
Step 1 of 1: uracil phosphoribosyltransferase (EC 2.4.2.9). Genes: upp (FHR72_004243, A0A839Q9K4), upp (FHR72_002696, A0A839QD65)
  UMP + diphosphate = 5-phospho-alpha-D-ribose 1-diphosphate + uracil [RHEA:13017]
